NAD(+) biosynthesis in Lentinus tigrinus ALCF2SS1-6

Class: Cofactor biosynthesis. Proteins placed by automatic annotation (unreviewed entries).

Sub-pathway: nicotinate D-ribonucleotide from nicotinate
Step 1 of 1: nicotinate phosphoribosyltransferase (EC 6.3.4.21). Genes: L227DRAFT_574596 (A0A5C2SCG7)
  5-phospho-alpha-D-ribose 1-diphosphate + nicotinate + ATP + H2O = nicotinate beta-D-ribonucleotide + ADP + phosphate + diphosphate [RHEA:36163]

Sub-pathway: quinolinate from L-kynurenine
Step 1 of 3: kynurenine 3-monooxygenase (EC 1.14.13.9). Genes: BNA4 (L227DRAFT_570155, A0A5C2SSF5)
  L-kynurenine + NADPH + O2 + H(+) = 3-hydroxy-L-kynurenine + NADP(+) + H2O [RHEA:20545]
Step 2 of 3: kynureninase (EC 3.7.1.3). Genes: BNA5 (L227DRAFT_570169, A0A5C2ST19)
  3-hydroxy-L-kynurenine + H2O = 3-hydroxyanthranilate + L-alanine + H(+) [RHEA:25143]
  L-kynurenine + H2O = anthranilate + L-alanine + H(+) [RHEA:16813]
Step 3 of 3: 3-hydroxyanthranilate 3,4-dioxygenase (EC 1.13.11.6). Genes: BNA1 (L227DRAFT_560046, A0A5C2SPD1)
  3-hydroxyanthranilate + O2 = (2Z,4Z)-2-amino-3-carboxymuconate 6-semialdehyde [RHEA:17953]

Sub-pathway: nicotinate D-ribonucleotide from quinolinate
Step 1 of 1: nicotinate-nucleotide diphosphorylase (carboxylating) (EC 2.4.2.19). Genes: L227DRAFT_605210 (A0A5C2STP1)
  nicotinate beta-D-ribonucleotide + CO2 + diphosphate = quinolinate + 5-phospho-alpha-D-ribose 1-diphosphate + 2 H(+) [RHEA:12733]

Sub-pathway: deamido-NAD(+) from nicotinate D-ribonucleotide
Step 1 of 1: nicotinate-nucleotide adenylyltransferase (EC 2.7.7.18); nicotinamide-nucleotide adenylyltransferase (EC 2.7.7.1). Genes: L227DRAFT_529494 (A0A5C2SA08)
  nicotinate beta-D-ribonucleotide + ATP + H(+) = deamido-NAD(+) + diphosphate [RHEA:22860]
  beta-nicotinamide D-ribonucleotide + ATP + H(+) = diphosphate + NAD(+) [RHEA:21360]

Sub-pathway: NAD(+) from deamido-NAD(+) (L-Gln route)
Step 1 of 1: NAD(+) synthase (glutamine-hydrolyzing) (EC 6.3.5.1). Genes: L227DRAFT_495703 (A0A5C2SL49)
  deamido-NAD(+) + L-glutamine + ATP + H2O = L-glutamate + AMP + diphosphate + NAD(+) + H(+) [RHEA:24384]
